Organism: Neorhizobium alkalisoli. Proteins placed by automatic annotation (unreviewed entries).

Sub-pathway: acetyl-CoA from acetate
Step 1 of 2: acetate kinase (EC 2.7.2.1). Genes: ackA (FHW37_11950, A0A561PZE0)
  acetate + ATP = acetyl phosphate + ADP [RHEA:11352]

Pathway: acetyl-CoA biosynthesis (metabolic intermediate biosynthesis) in Neorhizobium alkalisoli.
